Clusters of the STRING functional association network
Organism: Besnoitia besnoiti

Mixed, incl. Cullin family protein binding, and Cullin: BESB_020620, BESB_022380, BESB_077580, BESB_066840, BESB_001710, BESB_035110
Protein neddylation: BESB_013740, BESB_048210, BESB_057630, BESB_036710, BESB_007830
COP9 signalosome, and Transcription-coupled nucleotide-excision repair: BESB_029430, BESB_019500, BESB_078110, BESB_061020, BESB_071020, BESB_058930, BESB_001110, BESB_036820, BESB_000030, BESB_004170
COP9 signalosome: BESB_061020, BESB_071020, BESB_058930, BESB_036820, BESB_000030
Mixed, incl. ERAD pathway, and Microbody membrane: BESB_028030, BESB_030280, BESB_024410, BESB_017430, BESB_083670, BESB_016320, BESB_017620, BESB_077960, BESB_073500, BESB_031240, BESB_021520, BESB_028970, BESB_022990, BESB_021670, BESB_074670, BESB_024220, BESB_016150, BESB_066320, BESB_075160, BESB_012420, BESB_014450, BESB_053560, BESB_083110, BESB_054560, BESB_085210, BESB_056160, BESB_079930, BESB_070890, BESB_047570, BESB_058380, BESB_037570, BESB_068950, BESB_056870, BESB_057040, BESB_038290, BESB_047820, BESB_036040, BESB_037240, BESB_037640, BESB_010460, BESB_000790, BESB_008080, BESB_005540, BESB_009680
Mixed, incl. ERAD pathway, and Sel1-like repeat: BESB_028030, BESB_030280, BESB_017430, BESB_016320, BESB_077960, BESB_073500, BESB_031240, BESB_021520, BESB_021670, BESB_074670, BESB_024220, BESB_016150, BESB_012420, BESB_053560, BESB_083110, BESB_085210, BESB_056160, BESB_079930, BESB_047570, BESB_037570, BESB_056870, BESB_057040, BESB_038290, BESB_036040, BESB_037640, BESB_010460, BESB_008080
Mixed, incl. Ubiquitin binding, and PUB domain: BESB_028030, BESB_030280, BESB_016320, BESB_021520, BESB_021670, BESB_053560, BESB_079930, BESB_047570, BESB_037570, BESB_057040, BESB_038290, BESB_037640, BESB_010460
UBX domain, and Ubiquitin-dependent ERAD pathway: BESB_028030, BESB_021520, BESB_021670, BESB_053560, BESB_047570, BESB_057040, BESB_038290, BESB_037640
Response to topologically incorrect protein, and Sel1 repeat: BESB_077960, BESB_031240, BESB_074670, BESB_024220, BESB_016150, BESB_012420, BESB_085210, BESB_056160, BESB_056870, BESB_036040
Hedgehog ligand biogenesis, and Der1-like family: BESB_031240, BESB_024220, BESB_016150, BESB_085210, BESB_056870
Microbody membrane: BESB_083670, BESB_017620, BESB_075160, BESB_014450, BESB_070890, BESB_058380, BESB_037240, BESB_000790, BESB_005540, BESB_009680
Protein targeting to peroxisome: BESB_083670, BESB_017620, BESB_070890, BESB_005540, BESB_009680
Mixed, incl. Nuclear transport, and Regulator of chromosome condensation (RCC1) repeat: BESB_030320, BESB_026130, BESB_026390, BESB_018560, BESB_025680, BESB_023360, BESB_083470, BESB_031250, BESB_083680, BESB_032890, BESB_080950, BESB_064690, BESB_077210, BESB_013180, BESB_068020, BESB_014290, BESB_013050, BESB_059020, BESB_012890, BESB_081290, BESB_057190, BESB_063460, BESB_076500, BESB_071780, BESB_070750, BESB_067640, BESB_056250, BESB_074420, BESB_074540, BESB_067060, BESB_065520, BESB_069000, BESB_061630, BESB_063430, BESB_063530, BESB_048960, BESB_000510, BESB_063440, BESB_008400, BESB_003000, BESB_004960, BESB_038620, BESB_005100, BESB_057640, BESB_004550, BESB_047320, BESB_035910, BESB_036400, BESB_036800, BESB_002770, BESB_004540, BESB_011130, BESB_005140, BESB_005480, BESB_004110, BESB_007590, BESB_008190, BESB_007820
Mixed, incl. Nuclear transport, and Regulator of chromosome condensation (RCC1) repeat: BESB_030320, BESB_026130, BESB_026390, BESB_018560, BESB_025680, BESB_023360, BESB_083470, BESB_031250, BESB_032890, BESB_080950, BESB_013180, BESB_068020, BESB_014290, BESB_013050, BESB_059020, BESB_081290, BESB_063460, BESB_076500, BESB_071780, BESB_070750, BESB_056250, BESB_074420, BESB_074540, BESB_065520, BESB_069000, BESB_061630, BESB_063430, BESB_063530, BESB_048960, BESB_000510, BESB_063440, BESB_008400, BESB_003000, BESB_004960, BESB_038620, BESB_005100, BESB_035910, BESB_036400, BESB_002770, BESB_011130, BESB_005140, BESB_005480, BESB_004110, BESB_007590
Nuclear transport, and Protein peptidyl-prolyl isomerization: BESB_030320, BESB_026130, BESB_026390, BESB_018560, BESB_025680, BESB_083470, BESB_031250, BESB_032890, BESB_080950, BESB_013180, BESB_014290, BESB_013050, BESB_059020, BESB_081290, BESB_063460, BESB_076500, BESB_070750, BESB_056250, BESB_074420, BESB_065520, BESB_069000, BESB_061630, BESB_063430, BESB_063530, BESB_048960, BESB_000510, BESB_063440, BESB_008400, BESB_003000, BESB_004960, BESB_038620, BESB_005100, BESB_035910, BESB_036400, BESB_002770, BESB_011130, BESB_005480, BESB_004110, BESB_007590
Nuclear transport, and Cyclophilin-type peptidyl-prolyl cis-trans isomerase, conserved site: BESB_030320, BESB_026130, BESB_026390, BESB_018560, BESB_025680, BESB_083470, BESB_031250, BESB_032890, BESB_080950, BESB_013180, BESB_059020, BESB_081290, BESB_063460, BESB_076500, BESB_070750, BESB_056250, BESB_074420, BESB_065520, BESB_069000, BESB_061630, BESB_063430, BESB_063530, BESB_063440, BESB_008400, BESB_003000, BESB_004960, BESB_038620, BESB_005100, BESB_035910, BESB_036400, BESB_002770, BESB_011130, BESB_004110, BESB_007590
Nuclear pore, and Protein export from nucleus: BESB_018560, BESB_032890, BESB_080950, BESB_059020, BESB_081290, BESB_063460, BESB_056250, BESB_074420, BESB_065520, BESB_061630, BESB_063430, BESB_063440, BESB_008400, BESB_003000, BESB_004960, BESB_005100, BESB_036400, BESB_002770, BESB_011130, BESB_004110, BESB_007590
Nuclear pore, and Protein export from nucleus: BESB_018560, BESB_032890, BESB_081290, BESB_056250, BESB_074420, BESB_065520, BESB_063430, BESB_063440, BESB_008400, BESB_003000, BESB_004960, BESB_005100, BESB_002770, BESB_011130, BESB_004110, BESB_007590
Nuclear pore, and Exportin-1/5: BESB_018560, BESB_032890, BESB_074420, BESB_063430, BESB_003000, BESB_004960, BESB_005100, BESB_002770, BESB_011130, BESB_004110, BESB_007590
Structural constituent of nuclear pore, and Nuclear pore cytoplasmic filaments: BESB_018560, BESB_032890, BESB_003000, BESB_004960, BESB_002770, BESB_007590
NLS-bearing protein import into nucleus, and Cse1: BESB_030320, BESB_026390, BESB_013180, BESB_069000, BESB_063530, BESB_035910
Mixed, incl. RAC1 GTPase cycle, and Serine-threonine/tyrosine-protein kinase, catalytic domain: BESB_029920, BESB_027330, BESB_025920, BESB_030390, BESB_027300, BESB_019990, BESB_013500, BESB_017070, BESB_083770, BESB_013070, BESB_013270, BESB_013410, BESB_081840, BESB_025550, BESB_071300, BESB_077160, BESB_013760, BESB_032770, BESB_030140, BESB_030460, BESB_029080, BESB_020370, BESB_073210, BESB_023890, BESB_014030, BESB_015810, BESB_084100, BESB_073760, BESB_052690, BESB_082090, BESB_052900, BESB_083790, BESB_077900, BESB_084890, BESB_064620, BESB_043410, BESB_045970, BESB_073550, BESB_054150, BESB_068990, BESB_066400, BESB_075340, BESB_064610, BESB_059400, BESB_060800, BESB_059070, BESB_063640, BESB_061690, BESB_010200, BESB_007810, BESB_001160, BESB_048380, BESB_047850, BESB_049890, BESB_036640, BESB_048620, BESB_036180, BESB_001550, BESB_001520
Mixed, incl. NudC family, and Regulator of chromosome condensation (RCC1) repeat: BESB_083680, BESB_064690, BESB_077210, BESB_012890, BESB_057190, BESB_067060, BESB_057640, BESB_004550, BESB_036800, BESB_004540, BESB_008190, BESB_007820
Mixed, incl. NudC family, and E3 ubiquitin-protein ligase HECTD3: BESB_083680, BESB_077210, BESB_057190, BESB_067060, BESB_004550, BESB_004540, BESB_008190
Mixed, incl. Serine-threonine/tyrosine-protein kinase, catalytic domain, and STIMATE family: BESB_029920, BESB_030390, BESB_027300, BESB_019990, BESB_013070, BESB_013410, BESB_081840, BESB_025550, BESB_071300, BESB_077160, BESB_013760, BESB_032770, BESB_030460, BESB_029080, BESB_023890, BESB_014030, BESB_073760, BESB_082090, BESB_083790, BESB_084890, BESB_054150, BESB_064610, BESB_059400, BESB_063640, BESB_061690, BESB_007810, BESB_048380, BESB_047850, BESB_036180
Mixed, incl. E3 ubiquitin-protein ligase HECTD3, and OST-HTH/LOTUS domain: BESB_023190, BESB_017990, BESB_018980, BESB_015950, BESB_056590, BESB_053610
Mixed, incl. Serine-threonine/tyrosine-protein kinase, catalytic domain, and STIMATE family: BESB_029920, BESB_027300, BESB_019990, BESB_013070, BESB_013410, BESB_081840, BESB_025550, BESB_071300, BESB_077160, BESB_013760, BESB_030460, BESB_029080, BESB_023890, BESB_014030, BESB_082090, BESB_083790, BESB_084890, BESB_054150, BESB_059400, BESB_063640, BESB_048380, BESB_047850, BESB_036180
Mixed, incl. 9+2 motile cilium, and Peptidase C2, calpain family: BESB_020650, BESB_017520, BESB_078350, BESB_027580, BESB_017150, BESB_014490, BESB_068870, BESB_047770, BESB_069460, BESB_038090
Secretory vesicle, and Associate of Myc 1: BESB_020650, BESB_017520, BESB_078350, BESB_068870, BESB_069460
Mixed, incl. Serine-threonine/tyrosine-protein kinase, catalytic domain, and STIMATE family: BESB_029920, BESB_019990, BESB_013070, BESB_013410, BESB_081840, BESB_025550, BESB_071300, BESB_077160, BESB_030460, BESB_029080, BESB_023890, BESB_014030, BESB_082090, BESB_083790, BESB_084890, BESB_059400, BESB_048380, BESB_047850
Mismatch repair, and Homology Directed Repair: BESB_023000, BESB_030630, BESB_029200, BESB_018170, BESB_033140, BESB_085070, BESB_085170, BESB_077250, BESB_028460, BESB_012460, BESB_071900, BESB_027980, FEN1, BESB_028350, BESB_028370, BESB_017590, BESB_024390, BESB_019780, BESB_016250, BESB_070960, BESB_021810, BESB_060120, BESB_018380, BESB_056390, BESB_084060, BESB_063560, BESB_084960, BESB_076070, BESB_047800, BESB_043770, BESB_064970, BESB_047870, BESB_049410, BESB_065960, BESB_065010, BESB_066030, BESB_036030, BESB_069160, BESB_036270, BESB_002290, BESB_004290, BESB_054470, BESB_054240, BESB_046480, BESB_008070, BESB_048180, BESB_047150, BESB_038190, BESB_048020, BESB_036840, BESB_036910, BESB_039610, BESB_004930, BESB_007690, BESB_005730, BESB_008640
HDR through Homologous Recombination (HRR), and DNA damage sensor activity: BESB_030630, BESB_029200, BESB_018170, BESB_085170, BESB_077250, BESB_028460, BESB_012460, BESB_027980, BESB_028350, BESB_028370, BESB_017590, BESB_024390, BESB_019780, BESB_060120, BESB_084960, BESB_076070, BESB_047800, BESB_064970, BESB_047870, BESB_049410, BESB_066030, BESB_069160, BESB_002290, BESB_004290, BESB_054470, BESB_046480, BESB_048180, BESB_038190, BESB_036840, BESB_036910, BESB_039610, BESB_004930, BESB_008640
HDR through Homologous Recombination (HRR), and Sensing of DNA Double Strand Breaks: BESB_030630, BESB_029200, BESB_018170, BESB_085170, BESB_077250, BESB_012460, BESB_027980, BESB_028350, BESB_028370, BESB_017590, BESB_024390, BESB_060120, BESB_076070, BESB_047800, BESB_064970, BESB_047870, BESB_066030, BESB_069160, BESB_002290, BESB_004290, BESB_054470, BESB_046480, BESB_048180, BESB_038190, BESB_036910, BESB_004930
HDR through Homologous Recombination (HRR), and Sensing of DNA Double Strand Breaks: BESB_029200, BESB_018170, BESB_085170, BESB_077250, BESB_027980, BESB_024390, BESB_060120, BESB_076070, BESB_047800, BESB_047870, BESB_066030, BESB_069160, BESB_046480, BESB_038190, BESB_004930
Sensing of DNA Double Strand Breaks, and DNA recombination and repair protein Rad51-like, C-terminal: BESB_018170, BESB_085170, BESB_077250, BESB_027980, BESB_024390, BESB_076070, BESB_069160, BESB_046480, BESB_038190, BESB_004930
Sensing of DNA Double Strand Breaks, and Four-way junction helicase activity: BESB_018170, BESB_077250, BESB_027980, BESB_076070, BESB_004930
Mixed, incl. STIMATE family, and G protein-coupled receptor signaling pathway: BESB_019990, BESB_013410, BESB_081840, BESB_025550, BESB_071300, BESB_077160, BESB_030460, BESB_029080, BESB_083790, BESB_084890, BESB_059400, BESB_048380, BESB_047850
DNA topoisomerase 3-like, TOPRIM domain, and RecQ mediated genome instability protein: BESB_029200, BESB_060120, BESB_047800, BESB_047870, BESB_066030
Mixed, incl. STIMATE family, and Protein tyrosine phosphatase activity: BESB_081840, BESB_071300, BESB_083790, BESB_084890, BESB_048380, BESB_047850
Restriction endonuclease type II-like, and Response to UV: BESB_012460, BESB_017590, BESB_064970, BESB_002290, BESB_004290
